Organism: Spirosoma montaniterrae. Proteins placed by automatic annotation (unreviewed entries).

Member: aldose 1-epimerase (EC 5.1.3.3). Genes: AWR27_03030 (A0A1P9WSQ4), AWR27_11665 (A0A1P9WX51)
  alpha-D-glucose = beta-D-glucose [RHEA:10264]

Pathway: hexose metabolism (carbohydrate metabolism) in Spirosoma montaniterrae.
